Siroheme biosynthesis in Thalassospira mesophila

Class: Porphyrin-containing compound metabolism. Proteins placed by automatic annotation (unreviewed entries).

Other members. Genes: TMES_06420 (A0A1Y2L509)
